Valine, leucine and isoleucine degradation - Candidatus Phytoplasma australasiaticum subsp. australasiaticum
KEGG pathway pphs00280
Organism: Candidatus Phytoplasma australasiaticum subsp. australasiaticum (Prokaryotes > Bacteria > Mycoplasmatota > Phytoplasma)
Projected from a reference pathway through KEGG orthologs, so not all of it need apply to this organism.
Only part of this genome's gene assignments is listed here.
Class: Metabolism > Amino acid metabolism

Reactions
- Enzyme N6-(dihydrolipoyl)lysine => Enzyme N6-(lipoyl)lysine. Enzyme N6-(dihydrolipoyl)lysine + NAD+ <=> Enzyme N6-(lipoyl)lysine + NADH + H+ (R07618, EC 1.8.1.4). Catalysed by dihydrolipoyl dehydrogenase: lpdA (H7685_002110).
